Organism: Halobacteroides halobius DSM 5150. Proteins placed by automatic annotation (unreviewed entries).

Sub-pathway: 2-hydroxy-3-oxobutyl phosphate from D-ribulose 5-phosphate
Step 1 of 1: 3,4-dihydroxy-2-butanone-4-phosphate synthase (EC 4.1.99.12); GTP cyclohydrolase II (EC 3.5.4.25). Genes: ribBA (Halha_0894, L0K8J9)
  D-ribulose 5-phosphate = (2S)-2-hydroxy-3-oxobutyl phosphate + formate + H(+) [RHEA:18457]
  GTP + 4 H2O = 2,5-diamino-6-hydroxy-4-(5-phosphoribosylamino)-pyrimidine + formate + 2 phosphate + 3 H(+) [RHEA:23704]

Sub-pathway: 5-amino-6-(D-ribitylamino)uracil from GTP
Step 2 of 4: diaminohydroxyphosphoribosylaminopyrimidine deaminase (EC 3.5.4.26); 5-amino-6-(5-phosphoribosylamino)uracil reductase (EC 1.1.1.193); 2,5-diamino-6-(ribosylamino)-4(3H)-pyrimidinone 5'-phosphate reductase (EC 1.1.1.302). Genes: Halha_0892 (L0K9T8)
  2,5-diamino-6-hydroxy-4-(5-phosphoribosylamino)-pyrimidine + H2O + H(+) = 5-amino-6-(5-phospho-D-ribosylamino)uracil + NH4(+) [RHEA:21868]
  5-amino-6-(5-phospho-D-ribitylamino)uracil + NADP(+) = 5-amino-6-(5-phospho-D-ribosylamino)uracil + NADPH + H(+) [RHEA:17845]
  2,5-diamino-6-(1-D-ribitylamino)pyrimidin-4(3H)-one 5'-phosphate + NAD(+) = 2,5-diamino-6-(1-D-ribosylamino)pyrimidin-4(3H)-one 5'-phosphate + NADH + H(+) [RHEA:27274]
  2,5-diamino-6-(1-D-ribitylamino)pyrimidin-4(3H)-one 5'-phosphate + NADP(+) = 2,5-diamino-6-(1-D-ribosylamino)pyrimidin-4(3H)-one 5'-phosphate + NADPH + H(+) [RHEA:27278]

Sub-pathway: riboflavin from 2-hydroxy-3-oxobutyl phosphate and 5-amino-6-(D-ribitylamino)uracil
Step 1 of 2: 6,7-dimethyl-8-ribityllumazine synthase (EC 2.5.1.78). Genes: ribH (Halha_0895, L0K786)
  (2S)-2-hydroxy-3-oxobutyl phosphate + 5-amino-6-(D-ribitylamino)uracil = 6,7-dimethyl-8-(1-D-ribityl)lumazine + phosphate + 2 H2O + H(+) [RHEA:26152]

Pathway: riboflavin biosynthesis (cofactor biosynthesis) in Halobacteroides halobius DSM 5150.
